EMBL GEMs Roseobacter denitrificans OCh 114: Alternate Carbon Metabolism
Organism: Roseobacter denitrificans OCh 114
109 reactions and 96 genes.
The model file names no subsystems; reactions are grouped by the subsystem or pathway that their identifiers have in BiGG, VMH, KEGG or MetaCyc, so a group may be only a fragment of its pathway.

1. 2-dehydro-D-gluconate reductase (NADH)
   H+ + NADH + 2-Dehydro-D-gluconate -> D-Gluconate + NAD+  (cytosol)
   Genes: WP_011567435.1 or WP_044033213.1

2. 5-dehydro-D-gluconate reductase, EC 1.1.1.69
   5-Dehydro-D-gluconate + H+ + NADPH <-> D-Gluconate + NADP+  (cytosol)
   Genes: WP_011567387.1

3. 2-dehydro-D-gluconate reductase (NADPH), EC 1.1.1.215
   H+ + NADPH + 2-Dehydro-D-gluconate -> D-Gluconate + NADP+  (cytosol)
   Genes: WP_011567435.1 or WP_044033213.1

4. 2hh24dd hydratase
   H2O + 2-Hydroxyhepta-2-4-dienedioate -> 2,4-Dihydroxyhept-2-enedioate  (cytosol)

5. 2,4-dihydroxyhept-2-ene-1,7-dioic acid aldolase, EC 4.1.2.52
   2,4-Dihydroxyhept-2-enedioate -> Pyruvate + Succinic semialdehyde  (cytosol)
   Genes: WP_011566650.1

6. 2-dehydro-3-deoxy-6-phosphogalactonate aldolase, EC 4.1.2.55
   2-Dehydro-3-deoxy-D-galactonate 6-phosphate <-> Glyceraldehyde 3-phosphate + Pyruvate  (cytosol)
   Genes: WP_011569010.1

7. Methylisocitrate lyase, EC 4.1.3.30
   Methylisocitrate <-> Pyruvate + Succinate  (cytosol)
   Genes: WP_011568400.1

8. 3-oxoacid CoA-transferase (Succinyl-CoA: 3-methylbutanoate)
   Succinyl-CoA + 3-Methylbutanoic acid <-> Succinate + Isovaleryl-CoA  (cytosol)

9. 4-methyl-2-oxopentaoate dehydrogenase (ferredoxin)
   4-Methyl-2-oxopentanoate + CoA + Ferredoxin (oxidized form 4:2) <-> CO2 + H+ + Isovaleryl-CoA + Ferredoxin (reduced form 4:2)  (cytosol)

10. Arabinose-5-phosphate isomerase, EC 5.3.1.13
   D-Ribulose 5-phosphate <-> D-Arabinose 5-phosphate  (cytosol)
   Genes: WP_011566710.1

11. N-acetylmuramate 6-phosphate hydrolase, EC 4.2.1.126
   N-acetylmuramate 6-phosphate + H2O -> N-Acetyl-D-glucosamine 6-phosphate + D-Lactate  (cytosol)

12. N-acetylglucosamine-6-phosphate deacetylase, EC 3.5.1.25
   N-Acetyl-D-glucosamine 6-phosphate + H2O -> Acetate + D-Glucosamine 6-phosphate  (cytosol)
   Genes: WP_044033011.1

13. Alcohol dehydrogenase (glycerol), EC 1.1.1.72
   D-Glyceraldehyde + H+ + NADH <-> Glycerol + NAD+  (cytosol)
   Genes: WP_011568383.1 or WP_011569881.1

14. Glycerol kinase, EC 2.7.1.30
   ATP + Glycerol -> ADP + Glycerol 3-phosphate + H+  (cytosol)
   Genes: WP_011569024.1

15. Glycerol-3-phosphate dehydrogenase (NADP), EC 1.1.1.94
   Glycerol 3-phosphate + NADP+ <-> Dihydroxyacetone phosphate + H+ + NADPH  (cytosol)
   Genes: WP_011566801.1

16. L-fuculose 1-phosphate aldolase, EC 4.1.2.17
   L-Fuculose 1-phosphate <-> Dihydroxyacetone phosphate + L-Lactaldehyde  (cytosol)
   Genes: WP_011569722.1 or WP_011569863.1

17. Rhamnulose-1-phosphate aldolase, EC 4.1.2.19
   L-Rhamnulose 1-phosphate <-> Dihydroxyacetone phosphate + L-Lactaldehyde  (cytosol)

18. Lactaldehyde dehydrogenase, EC 1.2.1.22
   H2O + L-Lactaldehyde + NAD+ -> 2 H+ + L-Lactate + NADH  (cytosol)
   Genes: WP_011566980.1 or WP_011568384.1 or WP_011569058.1 or WP_011569881.1

19. Lacaldehyde reductase (S-propane-1,2-diol forming), EC 1.1.1.77
   H+ + L-Lactaldehyde + NADH <-> (S)-Propane-1,2-diol + NAD+  (cytosol)
   Genes: WP_011569023.1

20. Alcohol dehydrogenase (butanol), EC 1.1.1, 1.1.1.-
   NAD+ + Butanol <-> Butanal + H+ + NADH  (cytosol)
   Genes: WP_011568383.1

21. Aldehyde dehydrogenase (butanal, NAD)
   Butanal + H2O + NAD+ -> Butyrate (n-C4:0) + 2 H+ + NADH  (cytosol)
   Genes: WP_011566980.1

22. Altronate hydrolase, EC 4.2.1.7
   D-Altronate -> 2-Dehydro-3-deoxy-D-gluconate + H2O  (cytosol)
   Genes: WP_011566994.1

23. 2-dehydro-3-deoxygluconokinase, EC 2.7.1.45
   2-Dehydro-3-deoxy-D-gluconate + ATP -> 2-Dehydro-3-deoxy-D-gluconate 6-phosphate + ADP + H+  (cytosol)
   Genes: WP_011566989.1

24. L-fucose isomerase, EC 5.3.1.3
   D Arabinose <-> D-Ribulose  (cytosol)
   Genes: WP_011566760.1

25. Arginine deiminase, EC 3.5.3.6
   L-Arginine + H2O -> L-Citrulline + Ammonium  (cytosol)
   Genes: WP_011567064.1

26. 3,5-cyclic-nucleotide phosphodiesterase
   H2O + Cyclic diguanosine monophosphate -> H+ + 5-Phosphoguanylyl(3->5)guanosine  (cytosol)
   Genes: WP_011567950.1 or WP_011568427.1 or WP_011568469.1 or WP_011568707.1 or WP_011568908.1 or WP_011569686.1

27. Cytidine hydrolase, EC 3.2.2.8
   Cytidine + H2O -> Cytosine + D-Ribose  (cytosol)
   Genes: WP_011569258.1

28. Ribokinase, EC 2.7.1.15
   ATP + D-Ribose -> ADP + H+ + Alpha-D-Ribose 5-phosphate  (cytosol)
   Genes: WP_011566758.1 or WP_011569818.1 or WP_011569843.1 or WP_011569950.1

29. Phosphopentomutase, EC 5.4.2, 5.4.2.2, 5.4.2.7
   Alpha-D-Ribose 1-phosphate <-> Alpha-D-Ribose 5-phosphate  (cytosol)
   Genes: WP_011569012.1 or WP_011570042.1

30. Deoxyribokinase, EC 2.7.1.15
   ATP + Deoxyribose -> 2-Deoxy-D-ribose 5-phosphate + ADP + H+  (cytosol)
   Genes: WP_011568605.1 or WP_011569843.1 or WP_011569950.1

31. Deoxyribose-phosphate aldolase, EC 4.1.2.4
   2-Deoxy-D-ribose 5-phosphate -> Acetaldehyde + Glyceraldehyde 3-phosphate  (cytosol)
   Genes: WP_044033317.1

32. Aldehyde dehydrogenase (acetaldehyde, NAD), EC 1.2.1.5
   Acetaldehyde + H2O + NAD+ -> Acetate + 2 H+ + NADH  (cytosol)
   Genes: WP_011566980.1 or WP_011567135.1

33. Phosphopentomutase 2 (deoxyribose), EC 5.4.2.7
   2-Deoxy-D-ribose 1-phosphate <-> 2-Deoxy-D-ribose 5-phosphate  (cytosol)
   Genes: WP_011570042.1

34. L-fucose isomerase, EC 5.3.1.3
   L-Fucose <-> L-fuculose  (cytosol)

35. L-fuculokinase, EC 2.7.1.51
   ATP + L-fuculose -> ADP + L-Fuculose 1-phosphate + H+  (cytosol)
   Genes: WP_011569202.1

36. Beta-fructofuranosidase, EC 3.2.1.26
   H2O + Sucrose 6-phosphate -> D-Fructose + D-Glucose 6-phosphate  (cytosol)
   Genes: WP_011567466.1

37. Hexokinase (D-fructose:ATP), EC 2.7.1.4
   ATP + D-Fructose -> ADP + D-Fructose 6-phosphate + H+  (cytosol)
   Genes: WP_011569019.1 or WP_011569950.1

38. Mannose-6-phosphate isomerase, EC 5.3.1.8
   D-Mannose 6-phosphate <-> D-Fructose 6-phosphate  (cytosol)

39. Sorbitol-6-phosphate dehydrogenase, EC 1.1.1.140
   NAD+ + D-Sorbitol 6-phosphate <-> D-Fructose 6-phosphate + H+ + NADH  (cytosol)
   Genes: WP_011569209.1

40. Xylose isomerase, EC 5.3.1.5
   D-Glucose <-> D-Fructose  (cytosol)
   Genes: WP_011569788.1

41. Formyl-CoA Transferase, EC 2.8.3.16
   Formyl-CoA + Oxalate <-> Formate + Oxalyl-CoA  (cytosol)
   Genes: WP_011567917.1

42. Glycerol-2-phosphate phosphatase, EC 3.1.3.19
   Glycerol 2-phosphate + H2O -> Glycerol + Phosphate  (cytosol)
   Genes: WP_011568683.1

43. Galactarate dehydratase, EC 4.2.1.42
   D-Galactarate -> 5-Dehydro-4-deoxy-D-glucarate + H2O  (cytosol)
   Genes: WP_011566994.1

44. 5-dehydro-4-deoxyglucarate aldolase, EC 4.1.2.20
   5-Dehydro-4-deoxy-D-glucarate -> 2-Hydroxy-3-oxopropanoate + Pyruvate  (cytosol)
   Genes: WP_011566650.1

45. Hydroxypyruvate isomerase, EC 5.3.1.22
   Hydroxypyruvate <-> 2-Hydroxy-3-oxopropanoate  (cytosol)
   Genes: WP_044033521.1

46. Tartronate semialdehyde reductase, EC 1.1.1.60
   2-Hydroxy-3-oxopropanoate + H+ + NADH <-> (R)-Glycerate + NAD+  (cytosol)
   Genes: WP_011566991.1 or WP_011567003.1 or WP_011569865.1

47. Galactonate dehydratase, EC 4.2.1.6
   D-Galactonate -> 2-Dehydro-3-deoxy-D-galactonate + H2O  (cytosol)
   Genes: WP_011569010.1 or WP_011570005.1

48. 2-dehydro-3-deoxygalactonokinase, EC 2.7.1.58
   2-Dehydro-3-deoxy-D-galactonate + ATP -> 2-Dehydro-3-deoxy-D-galactonate 6-phosphate + ADP + H+  (cytosol)
   Genes: WP_011569009.1

49. A-galactosidase (melibiose), EC 3.2.1.22
   H2O + Melibiose -> D-Galactose + D-Glucose  (cytosol)
   Genes: WP_011569007.1

50. Galactokinase, EC 2.7.1.6
   ATP + D-Galactose <-> ADP + Alpha-D-Galactose 1-phosphate + H+  (cytosol)

51. UDPglucose--hexose-1-phosphate uridylyltransferase, EC 2.7.7.12
   Alpha-D-Galactose 1-phosphate + UDPglucose <-> D-Glucose 1-phosphate + UDPgalactose  (cytosol)

52. UDPglucose 4-epimerase, EC 5.1.3.2
   UDPglucose <-> UDPgalactose  (cytosol)
   Genes: WP_011568281.1 or WP_011570251.1 or WP_011655470.1

53. Glucuronate isomerase (D-glucuronate), EC 5.3.1.12
   D-Glucuronate <-> D-Fructuronate  (cytosol)
   Genes: WP_011569072.1

54. Mannonate oxidoreductase, EC 1.1.1.57
   D-Mannonate + NAD+ <-> D-Fructuronate + H+ + NADH  (cytosol)
   Genes: WP_011569071.1

55. Glucuronate isomerase (D-galacturonate), EC 5.3.1.12
   D-Galacturonate <-> D-Tagaturonate  (cytosol)
   Genes: WP_011569072.1

56. Tagaturonate reductase, EC 1.1.1.58
   D-Altronate + NAD+ <-> H+ + NADH + D-Tagaturonate  (cytosol)

57. Hydroxypyruvate reductase (NADH), EC 1.1.1.81
   H+ + Hydroxypyruvate + NADH -> (R)-Glycerate + NAD+  (cytosol)
   Genes: WP_011566548.1 or WP_011567435.1 or WP_011567473.1 or WP_011569543.1 or WP_044033213.1

58. Hydroxypyruvate reductase (NADPH), EC 1.1.1.81
   H+ + Hydroxypyruvate + NADPH -> (R)-Glycerate + NADP+  (cytosol)
   Genes: WP_011567435.1 or WP_011567473.1 or WP_044033213.1

59. L-idonate 5-dehydrogenase, EC 1.1.1.366
   5-Dehydro-D-gluconate + H+ + NADH <-> L-Idonate + NAD+  (cytosol)
   Genes: WP_011567333.1

60. L-indonate 5-dehydrogenase (NADP), EC 1.1.1.264
   5-Dehydro-D-gluconate + H+ + NADPH -> L-Idonate + NADP+  (cytosol)
   Genes: WP_011567333.1

61. Ketoinositol reductase
   Myo-Inositol + NADP+ <-> H+ + NADPH + 2-Inosose  (cytosol)
   Genes: WP_011569948.1

62. B-galactosidase, EC 3.2.1.23
   H2O + Lactose -> D-Galactose + D-Glucose  (cytosol)
   Genes: WP_011569011.1

63. Malate decarboxylating oxidoreductase (decarboxylating), EC 1.1.1.83
   D-Malate + NAD+ -> CO2 + NADH + Pyruvate  (cytosol)
   Genes: WP_011569868.1

64. Methylmalonyl-CoA mutase
   Succinyl-CoA -> (S)-Methylmalonyl-CoA  (cytosol)
   Genes: WP_011568255.1

65. Methylmalonyl-CoA decarboxylase, EC 4.1.1.9
   H+ + (S)-Methylmalonyl-CoA -> CO2 + Propanoyl-CoA  (cytosol)

66. 2-methylcitrate synthase, EC 2.3.3.5
   H2O + Oxaloacetate + Propanoyl-CoA -> 2-Methylcitrate + CoA + H+  (cytosol)

67. 2-methylcitrate dehydratase, EC 4.2.1.79
   2-Methylcitrate -> Cis-2-Methylaconitate + H2O  (cytosol)

68. 2-methylisocitrate dehydratase, EC 4.2.1.99
   Cis-2-Methylaconitate + H2O <-> Methylisocitrate  (cytosol)
   Genes: WP_011568729.1

69. Phosphate acetyltransferase, EC 2.3.1.8
   Phosphate + Propanoyl-CoA -> CoA + Propanoyl phosphate  (cytosol)
   Genes: WP_011567120.1

70. Propionate kinase, EC 2.7.2.15
   ADP + Propanoyl phosphate <-> ATP + Propionate (n-C3:0)  (cytosol)
   Genes: WP_011569905.1

71. Acetate-CoA ligase (ADP-forming), EC 6.2.1.13
   ATP + CoA + Propionate (n-C3:0) -> ADP + Phosphate + Propanoyl-CoA  (cytosol)
   Genes: WP_011567395.1

72. Methylmalonyl-CoA epimerase, EC 5.1.99.1
   (R)-Methylmalonyl-CoA <-> (S)-Methylmalonyl-CoA  (cytosol)
   Genes: WP_011567450.1

73. Methylmalonyl-CoA mutase, EC 5.4.99.2
   Succinyl-CoA -> (R)-Methylmalonyl-CoA  (cytosol)
   Genes: WP_011568255.1

74. D-mannonate hydrolyase, EC 4.2.1.8
   D-Mannonate -> 2-Dehydro-3-deoxy-D-gluconate + H2O  (cytosol)
   Genes: WP_011566985.1

75. Maltose trehalose isomerase, EC 5.4.99.16
   Trehalose <-> Maltose  (cytosol)
   Genes: WP_011569798.1

76. Amylomaltase (maltotriose), EC 2.4.1.25
   Maltose + Maltotriose -> D-Glucose + Maltotetraose  (cytosol)
   Genes: WP_011569013.1

77. Amylomaltase (maltotetraose), EC 2.4.1.25
   Maltose + Maltotetraose -> D-Glucose + Maltopentaose  (cytosol)
   Genes: WP_011569013.1

78. Amylomaltase (maltopentaose), EC 2.4.1.25
   Maltose + Maltopentaose -> D-Glucose + Maltohexaose  (cytosol)
   Genes: WP_011569013.1

79. Amylomaltase (maltohexaose), EC 2.4.1.25
   Maltose + Maltohexaose -> D-Glucose + Maltoheptaose  (cytosol)
   Genes: WP_011569013.1

80. Maltodextrin glucosidase (maltoheptaose), EC 3.2.1.20
   H2O + Maltoheptaose -> D-Glucose + Maltohexaose  (cytosol)
   Genes: WP_011568519.1

81. Maltodextrin glucosidase (maltohexaose), EC 3.2.1.20
   H2O + Maltohexaose -> D-Glucose + Maltopentaose  (cytosol)
   Genes: WP_011568519.1

82. Maltodextrin glucosidase (maltopentaose), EC 3.2.1.74
   H2O + Maltopentaose -> D-Glucose + Maltotetraose  (cytosol)
   Genes: WP_011568519.1

83. Maltodextrin glucosidase (maltotetraose)
   H2O + Maltotetraose -> D-Glucose + Maltotriose  (cytosol)
   Genes: WP_011568519.1

84. Maltodextrin glucosidase (maltotriose), EC 3.2.1.20
   H2O + Maltotriose -> D-Glucose + Maltose  (cytosol)
   Genes: WP_011568519.1

85. Phenylacetate-CoA ligase, EC 6.2.1.30
   ATP + CoA + Phenylacetic acid -> AMP + Phenylacetyl-CoA + Diphosphate  (cytosol)
   Genes: WP_011567027.1

86. Ring 1,2-phenylacetyl-CoA epoxidase (NADPH)
   H+ + NADPH + O2 + Phenylacetyl-CoA -> H2O + NADP+ + Ring 1,2-epoxyphenylacetyl-CoA  (cytosol)

87. Ring 1,2-epoxyphenylacetyl-CoA isomerase (oxepin-CoA forming)
   Ring 1,2-epoxyphenylacetyl-CoA <-> 2-oxepin-2(3H)-ylideneacetyl-CoA  (cytosol)
   Genes: WP_011569339.1

88. Oxepin-CoA hydrolase/ 3-oxo-5,6-dehydrosuberyl-CoA semialdehyde dehydrogenase (NADP+)
   2-oxepin-2(3H)-ylideneacetyl-CoA + 2 H2O + NADP+ -> 3-oxo-5,6-dehydrosuberyl-CoA + 2 H+ + NADPH  (cytosol)
   Genes: WP_011569617.1

89. 3-oxo-5,6-dehydrosuberyl-CoA thiolase, EC 2.3.1.223
   3-oxo-5,6-dehydrosuberyl-CoA + CoA -> 2,3-dehydroadipyl-CoA + Acetyl-CoA  (cytosol)

90. 2,3-dehydroadipyl-CoA hydratase, EC 4.2.1.17
   2,3-dehydroadipyl-CoA + H2O <-> (3S)-3-Hydroxyadipyl-CoA  (cytosol)
   Genes: WP_011566808.1 or WP_011567993.1

91. 3-hydroxyadipyl-CoA dehydrogenase (NAD+), EC 1.1.1.35
   (3S)-3-Hydroxyadipyl-CoA + NAD+ <-> H+ + NADH + 3-Oxoadipyl-CoA  (cytosol)
   Genes: WP_011570210.1

92. Phosphoglycolate phosphatase, EC 3.1.3.18
   2-Phosphoglycolate + H2O -> Glycolate + Phosphate  (cytosol)
   Genes: WP_011568704.1 or WP_011569420.1 or WP_011569574.1 or WP_044032913.1

93. Glycolate oxidase
   Glycolate + Ubiquinone-8 -> Glyoxylate + Ubiquinol-8  (cytosol)
   Genes: (WP_044033313.1 and WP_085978956.1) or (WP_011566949.1 and WP_044033313.1 and WP_085978956.1)

94. Glycolate oxidase
   Glycolate + Menaquinone 8 -> Glyoxylate + Menaquinol 8  (cytosol)
   Genes: (WP_044033313.1 and WP_085978956.1) or (WP_011566949.1 and WP_044033313.1 and WP_085978956.1)

95. Glycolate oxidase
   2-Demethylmenaquinone 8 + Glycolate -> 2-Demethylmenaquinol 8 + Glyoxylate  (cytosol)
   Genes: (WP_044033313.1 and WP_085978956.1) or (WP_011566949.1 and WP_044033313.1 and WP_085978956.1)

96. Phosphomannomutase, EC 5.4.2.8
   D-Mannose 1-phosphate <-> D-Mannose 6-phosphate  (cytosol)
   Genes: WP_011655481.1

97. Mannose 6-phosphate phosphatase
   H2O + D-Mannose 6-phosphate -> D-Mannose + Phosphate  (cytosol)
   Genes: WP_011569718.1

98. Hexokinase (D-mannose:ATP), EC 2.7.1.7
   ATP + D-Mannose -> ADP + H+ + D-Mannose 6-phosphate  (cytosol)

99. L-rhamnose isomerase, EC 5.3.1.14
   L-Rhamnose <-> L-Rhamnulose  (cytosol)
   Genes: WP_011569210.1

100. Rhamnulokinase, EC 2.7.1.5
   ATP + L-Rhamnulose -> ADP + H+ + L-Rhamnulose 1-phosphate  (cytosol)

101. Sucrose hydrolyzing enzyme, EC 3.2.1.48
   H2O + Sucrose -> D-Fructose + D-Glucose  (cytosol)
   Genes: WP_011567466.1 or WP_011568519.1

102. Trehalose-6-phosphate hydrolase, EC 3.2.1.93
   H2O + Alpha,alpha'-Trehalose 6-phosphate -> D-Glucose 6-phosphate + D-Glucose  (cytosol)
   Genes: WP_011568519.1

103. Uridine hydrolase, EC 3.2.2.3
   H2O + Uridine -> D-Ribose + Uracil  (cytosol)
   Genes: WP_011569258.1

104. Xylose isomerase, EC 5.3.1.5
   D-Xylose <-> D-Xylulose  (cytosol)
   Genes: WP_011569788.1

105. Xylulokinase, EC 2.7.1.17
   ATP + D-Xylulose -> ADP + H+ + D-Xylulose 5-phosphate  (cytosol)
   Genes: WP_011569708.1 or WP_011569724.1 or WP_011569787.1

106. Gamma-glutamyl-gamma aminobutyric acid dehydrogenase, EC 1.2.1.-
   Gamma-glutamyl-gamma-butyraldehyde + H2O + NADP+ <-> Gamma-glutamyl-gamma aminobutyric acid + 2 H+ + NADPH  (cytosol)

107. Gamma-glutamyl-gamma-aminobutyric acid hydrolase, EC 3.5.1.94
   Gamma-glutamyl-gamma aminobutyric acid + H2O -> 4-Aminobutanoate + L-Glutamate  (cytosol)
   Genes: WP_011569438.1

108. Gamma glutamyl putrescine synthase, EC 6.3.1.11
   ATP + L-Glutamate + Putrescine -> ADP + Gamma-glutamyl-putrescine + H+ + Phosphate  (cytosol)
   Genes: WP_011568122.1

109. Gamma glutamyl putrescine oxidase
   Gamma-glutamyl-putrescine + H2O + O2 -> Gamma-glutamyl-gamma-butyraldehyde + Hydrogen peroxide + Ammonium  (cytosol)
   Genes: WP_011568119.1

Genes: WP_011567435.1, WP_044033213.1, WP_011567387.1, WP_011566710.1, WP_011567395.1, WP_044033011.1, WP_011568383.1, WP_011569881.1, WP_011566980.1, WP_011567135.1, WP_011566994.1, WP_011569013.1, WP_011566760.1, WP_011567064.1, WP_011567950.1, WP_011568427.1, WP_011568469.1, WP_011568707.1, WP_011568908.1, WP_011569686.1, WP_011569258.1, WP_011569009.1, WP_011566989.1, WP_011569010.1, WP_011566808.1, WP_011567993.1, WP_011566650.1, WP_011568605.1, WP_011569843.1, WP_011569950.1, WP_044033317.1, WP_011569202.1, WP_011569722.1, WP_011569863.1, WP_011567466.1, WP_011567917.1, WP_011568683.1, WP_011566801.1, WP_011570005.1, WP_011569007.1, WP_011569438.1, WP_011568119.1, WP_011568122.1, WP_044033313.1, WP_085978956.1, WP_011566949.1, WP_011569024.1, WP_011569072.1, WP_011570210.1, WP_011569019.1, WP_044033521.1, WP_011566548.1, WP_011567473.1, WP_011569543.1, WP_011567333.1, WP_011569948.1, WP_011569011.1, WP_011568384.1, WP_011569058.1, WP_011569023.1, WP_011569868.1, WP_011569071.1, WP_011568400.1, WP_011568729.1, WP_011568519.1, WP_011567450.1, WP_011568255.1, WP_011569718.1, WP_011566985.1, WP_011569798.1, WP_011569617.1, WP_011567027.1, WP_011568704.1, WP_011569420.1, WP_011569574.1, WP_044032913.1, WP_011655481.1, WP_011569905.1, WP_011569012.1, WP_011570042.1, WP_011567120.1, WP_011566758.1, WP_011569818.1, WP_011569339.1, WP_011569210.1, WP_011569209.1, WP_011566991.1, WP_011567003.1, WP_011569865.1, WP_011568281.1, WP_011570251.1, WP_011655470.1, WP_011569788.1, WP_011569708.1, WP_011569724.1, WP_011569787.1